L-tyrosine biosynthesis in Klebsiella indica

Class: Amino-acid biosynthesis. Proteins placed by automatic annotation (unreviewed entries).

Sub-pathway: (4-hydroxyphenyl)pyruvate from prephenate (NAD(+) route)
Step 1 of 1: prephenate dehydrogenase (EC 1.3.1.12); chorismate mutase (EC 5.4.99.5). Genes: tyrA (FE839_23200, A0A5R9L8I2)
  prephenate + NAD(+) = 3-(4-hydroxyphenyl)pyruvate + CO2 + NADH [RHEA:13869]
  chorismate = prephenate [RHEA:13897]
